Organism: Salinomyces thailandicus. Proteins placed by automatic annotation (unreviewed entries).

Member: triose-phosphate isomerase (EC 5.3.1.1). Genes: B0A50_02237 (A0A4U0U7Z4), B0A50_08596 (A0A4V5N310)
  D-glyceraldehyde 3-phosphate = dihydroxyacetone phosphate [RHEA:18585]
Member: phosphoenolpyruvate carboxykinase (ATP) (EC 4.1.1.49). Genes: B0A50_05029 (A0A4U0TYC4)
  oxaloacetate + ATP = phosphoenolpyruvate + ADP + CO2 [RHEA:18617]
Member: pyruvate carboxylase (EC 6.4.1.1). Genes: B0A50_05043 (A0A4U0TVG7)
  hydrogencarbonate + pyruvate + ATP = oxaloacetate + ADP + phosphate + H(+) [RHEA:20844]

Pathway: gluconeogenesis (carbohydrate biosynthesis) in Salinomyces thailandicus.
